DTTP biosynthesis in Sodalis ligni

Class: Pyrimidine metabolism. Proteins placed by automatic annotation (unreviewed entries).

Member: thymidylate synthase (EC 2.1.1.45). Genes: thyA (EZJ58_2598, A0A4R1NAN1)
  dUMP + (6R)-5,10-methylene-5,6,7,8-tetrahydrofolate = 7,8-dihydrofolate + dTMP [RHEA:12104]
